Translation factors in Peptostreptococcus CBA3647

Genome GCF_027125355.1 (Clostridia); 11 of 21 orthologous groups present.

- TufA, Translation elongation factor EF-Tu, a GTPase (COG0050): O0R46_RS09645 (WP_269311528.1, 397 aa)
- Pth, Peptidyl-tRNA hydrolase (COG0193; EC 3.1.1.29): O0R46_RS00945 (WP_269311737.1, 186 aa)
- PrfA, Protein chain release factor RF1 (COG0216): O0R46_RS01045 (WP_269311755.1, 354 aa)
- Efp, Translation elongation factor P (EF-P)/translation initiation factor 5A (eIF-5A) (COG0231): O0R46_RS05925 (WP_269310806.1, 186 aa)
- Tsf, Translation elongation factor EF-Ts (COG0264): O0R46_RS04325 (WP_269312358.1, 303 aa)
- InfC, Translation initiation factor IF-3 (COG0290): O0R46_RS03305 (WP_269312156.1, 172 aa)
- InfA, Translation initiation factor IF-1 (COG0361): O0R46_RS09505 (WP_269311501.1, 72 aa)
- FusA, Translation elongation factor EF-G, a GTPase (COG0480): O0R46_RS00480 (WP_269311659.1, 640 aa), O0R46_RS09650 (WP_269311529.1, 688 aa)
- InfB, Translation initiation factor IF-2, a GTPase (COG0532): O0R46_RS04125 (WP_269312318.1, 646 aa)
- PrfB, Protein chain release factor PrfB (COG1186): O0R46_RS08710 (WP_269311367.1, 379 aa)
- SelB, Selenocysteine-specific translation elongation factor SelB (COG3276): O0R46_RS06500 (WP_269310919.1, 631 aa)
Not found in this genome: SUI1 (COG0023), SUI2 (COG1093), GCD2 (COG1184), eRF1 (COG1503), GCD7 (COG1601), TIF6 (COG1976), EFB1 (COG2092), PrfC (COG4108), TEF1 (COG5256), GCD11 (COG5257)
